AGORA2 Blautia wexlerae ERR1204036: Reactions with no subsystem
Organism: Blautia wexlerae ERR1204036
6 reactions and 15 genes.

- ADP [cytosol] + 4 proton [extracellular space] + hydrogenphosphate [cytosol] => ATP [cytosol] + Water [cytosol] + 3 proton [cytosol]. ATP synthase (four protons for one ATP) (EC 3.6.3.14), encoded by (ERR1204036.contigs.RAST.CDS.2966 or ERR1204036.contigs.RAST.CDS.561) and unknown gene and (ERR1204036.contigs.RAST.CDS.2964 or ERR1204036.contigs.RAST.CDS.559) and ERR1204036.contigs.RAST.CDS.567 and (ERR1204036.contigs.RAST.CDS.560 or ERR1204036.contigs.RAST.CDS.2965) and unknown gene and (ERR1204036.contigs.RAST.CDS.562 or ERR1204036.contigs.RAST.CDS.2967) and unknown gene and (ERR1204036.contigs.RAST.CDS.563 or ERR1204036.contigs.RAST.CDS.2968). MetaNetX MNXR81785.
- 2 proton [cytosol] + 0.5 O2 [cytosol] + Ubiquinol-8 [cytosol] => Water [cytosol] + 2 proton [extracellular space] + Ubiquinone-8 [cytosol]. cytochrome oxidase bd (ubiquinol-8: 2 protons) (EC 1.10.3.14), encoded by (ERR1204036.contigs.RAST.CDS.1496 or ERR1204036.contigs.RAST.CDS.1586) and unknown genes. MetaNetX MNXR55178.
- proton + Menaquinone 8 + Nicotinamide adenine dinucleotide - reduced => Menaquinol 8 + Nicotinamide adenine dinucleotide in the cytosol. NADH dehydrogenase (menaquinone-8 & 0 protons) (EC 1.6.5.3), encoded by ERR1204036.contigs.RAST.CDS.2482 or ERR1204036.contigs.RAST.CDS.3172. MetaNetX MNXR83428.
- proton + Nicotinamide adenine dinucleotide - reduced + Ubiquinone-8 => Nicotinamide adenine dinucleotide + Ubiquinol-8 in the cytosol. NADH dehydrogenase (ubiquinone-8 ) (EC 1.6.5.3), encoded by ERR1204036.contigs.RAST.CDS.3172 or ERR1204036.contigs.RAST.CDS.2482. MetaNetX MNXR83430.
- 2-Demethylmenaquinone 8 + proton + Nicotinamide adenine dinucleotide - reduced => 2-Demethylmenaquinol 8 + Nicotinamide adenine dinucleotide in the cytosol. NADH dehydrogenase (demethylmenaquinone-8 & 0 protons) (EC 1.6.5.3), encoded by ERR1204036.contigs.RAST.CDS.2482 or ERR1204036.contigs.RAST.CDS.3172. MetaNetX MNXR26765.
- 0.0030965 10-Formyltetrahydrofolate + 0.0030965 2-Demethylmenaquinone 8 + 0.0030965 5-Methyltetrahydrofolate + 0.0030965 acyl carrier protein + 0.025011 Peptidoglycan polymer (n subunits) + 0.0030965 Adenosylcobalamin + 0.42793 L-alanine + 0.0030965 S-Adenosyl-L-methionine + 0.2467 L-arginine + 0.20083 L-asparagine + 0.20083 L-aspartate + 40.1102 ATP + 0.0030965 calcium(2+) + 0.0030965 Chloride + 0.010648 cardiolipin (tetraoctadecanoyl, n-C18:0) + 0.010648 cardiolipin (14-methyl-hexadecanoyl, anteiso-C17) + 0.010648 cardiolipin (15-methyl-hexadecanoyl, iso-C17) + 0.0030965 Coenzyme A + 0.0030965 Co2+ + 0.084104 CTP + 0.0030965 Cu2+ + 0.076147 L-cysteine + 0.018827 dATP + 0.013218 dCTP + 0.013218 dGTP + DNA replication + 0.018827 dTTP + 0.0030965 Flavin adenine dinucleotide oxidized + 0.0030965 Fe2+ + 0.0030965 Fe3+ + 0.21909 L-glutamine + 0.21909 L-glutamate + 0.50987 Glycine + 0.001806 glycerol teichoic acid (n=45), linked, unsubstituted + 0.001806 glycerol teichoic acid (n=45), linked, D-ala substituted + 0.001806 glycerol teichoic acid (n=45), linked, glucose substituted + 0.0030965 Reduced glutathione + 0.13541 GTP + 35.5403 Water + 0.079264 L-histidine + 0.2418 L-isoleucine + 0.0030965 potassium + 0.37539 L-leucine + 0.28544 L-lysine + 0.1278 L-methionine + 0.0030965 magnesium + 0.0030965 Mn2+ + 0.0030965 Menaquinone 8 + 0.0030965 Nicotinamide adenine dinucleotide + 0.0030965 Nicotinamide adenine dinucleotide phosphate + 0.010648 phosphatidylethanolamine (dioctadecanoyl, n-C18:0) + 0.010648 Phosphatidylethanolamine (14-methyl-hexadecanoyl, anteiso-C17) + 0.010648 Phosphatidylethanolamine (15-methyl-hexadecanoyl, iso-C17) + 0.010648 Phosphatidylglycerol (dioctadecanoyl, n-C18:0) + 0.010648 Phosphatidylglycerol (14-methyl-hexadecanoyl, anteiso-C17) + 0.010648 Phosphatidylglycerol (15-methyl-hexadecanoyl, iso-C17) + 0.15452 L-phenylalanine + 0.0030965 Protoheme + 0.18435 L-proline + Protein biosynthesis + 0.0030965 Putrescine + 0.0030965 Pyridoxal 5-phosphate + 0.0030965 Ubiquinone-8 + 0.0030965 Riboflavin + RNA transcription + 0.17946 L-serine + 0.0030965 Siroheme + 0.0030965 sulfate + 0.0030965 Spermidine + 0.001885 minor teichoic acid (acetylgalactosamine glucose phosphate, n=30) + 0.001806 teichuronic acid (GlcA + GalNac, 45 repeating unit) + 0.0030965 5,6,7,8-Tetrahydrofolate + 0.0030965 Thiamine diphosphate + 0.21107 L-threonine + 0.047202 L-tryptophan + 0.12068 L-tyrosine + 0.025011 Undecaprenyl diphosphate + 0.001806 UDP-D-glucuronate + 0.090832 UTP + 0.35223 L-valine + 0.0030965 Zinc => 0.025011 Peptidoglycan polymer (n-1 subunits) + 40 ADP + 0.0030965 apoprotein + Produced biomass + 0.0030965 Cobinamide + 0.0030965 5,6-Dimethylbenzimidazole + 40 proton + 39.9969 hydrogenphosphate + 0.48461 Diphosphate in the cytosol. bio1, no gene assigned.

Genes: ERR1204036.contigs.RAST.CDS.2966, ERR1204036.contigs.RAST.CDS.561, ERR1204036.contigs.RAST.CDS.2964, ERR1204036.contigs.RAST.CDS.559, ERR1204036.contigs.RAST.CDS.567, ERR1204036.contigs.RAST.CDS.560, ERR1204036.contigs.RAST.CDS.2965, ERR1204036.contigs.RAST.CDS.562, ERR1204036.contigs.RAST.CDS.2967, ERR1204036.contigs.RAST.CDS.563, ERR1204036.contigs.RAST.CDS.2968, ERR1204036.contigs.RAST.CDS.1496, ERR1204036.contigs.RAST.CDS.1586, ERR1204036.contigs.RAST.CDS.2482, ERR1204036.contigs.RAST.CDS.3172